Organism: Marchantia polymorpha
Source: MapMan bin assignment (PLAZA 5.0)

Genes assigned to this bin (3):
- Mapoly0008s0135
- Mapoly0102s0039
- Mapoly0133s0001

MapMan bin: Protein modification > phosphorylation > STE protein kinase superfamily > protein kinase (MAP4K)
Identifier: 18.4.2.3
Parent bin: Protein modification > phosphorylation > STE protein kinase superfamily
